Pathway: Carotenoid biosynthesis - Nocardiopsis dassonvillei
KEGG pathway nda00906
Organism: Nocardiopsis dassonvillei (Prokaryotes > Bacteria > Actinomycetota > Nocardiopsis)
Projected from a reference pathway through KEGG orthologs, so not all of it need apply to this organism.
Class: Metabolism > Metabolism of terpenoids and polyketides

Lycopene biosynthesis, geranylgeranyl-PP => lycopene (module M00097, complete in this genome):
Step 1: Geranylgeranyl diphosphate => Prephytoene diphosphate. 2 Geranylgeranyl diphosphate <=> Diphosphate + Prephytoene diphosphate (R02065, EC 2.5.1.32). Catalysed by 15-cis-phytoene synthase: Ndas_3572.
Step 2: Prephytoene diphosphate => 15-cis-Phytoene. Prephytoene diphosphate <=> Diphosphate + 15-cis-Phytoene (R04218, EC 2.5.1.32). Catalysed by 15-cis-phytoene synthase: Ndas_3572.
Step 3: 15-cis-Phytoene => 15,9'-dicis-Phytofluene. Reaction R09653. No gene is listed for this step.
Step 4: 15,9'-dicis-Phytofluene => 9,15,9'-tricis-zeta-Carotene. Reaction R09654. No gene is listed for this step.
Step 5: 9,15,9'-tricis-zeta-Carotene => 9,9'-dicis-zeta-Carotene. Reaction R09655. No gene is listed for this step.
Step 6: 9,9'-dicis-zeta-Carotene => 7,9,9'-tricis-Neurosporene. Reaction R09656. No gene is listed for this step.
Step 7: 7,9,9'-tricis-Neurosporene => 7,9,7',9'-tetracis-Lycopene. Reaction R09658. No gene is listed for this step.
Step 8: 7,9,7',9'-tetracis-Lycopene => Lycopene. Reaction R07512. No gene is listed for this step.
Step 9: From the product of step 2: 15-cis-Phytoene => all-trans-Phytofluene. 15-cis-Phytoene + Acceptor <=> all-trans-Phytofluene + Reduced acceptor (R09692, EC 1.3.99.28, 1.3.99.29, 1.3.99.31). Catalysed by phytoene desaturase: Ndas_3573.
Step 10: all-trans-Phytofluene => all-trans-zeta-Carotene. all-trans-Phytofluene + Acceptor <=> all-trans-zeta-Carotene + Reduced acceptor (R04787, EC 1.3.99.28, 1.3.99.29, 1.3.99.31). Catalysed by phytoene desaturase: Ndas_3573.
Step 11: all-trans-zeta-Carotene => all-trans-Neurosporene. all-trans-zeta-Carotene + Reduced acceptor + Oxygen <=> all-trans-Neurosporene + 2 H2O + Acceptor (R04798, EC 1.3.99.26, 1.3.99.28, 1.3.99.31). Catalysed by phytoene desaturase: Ndas_3573.
Step 12: all-trans-Neurosporene => Lycopene. all-trans-Neurosporene + Reduced acceptor + Oxygen <=> Lycopene + Acceptor + 2 H2O (R04800, EC 1.3.99.26, 1.3.99.31). Catalysed by phytoene desaturase: Ndas_3573.

Zeaxanthin biosynthesis, lycopene => beta-carotene => zeaxanthin (module M01045, partly present):
Step 1: Lycopene <=> gamma-Carotene (R05341, EC 5.5.1.19). Catalysed by lycopene beta-cyclase: Ndas_3568.
Step 2: gamma-Carotene <=> beta-Carotene (R03824, EC 5.5.1.19). Catalysed by lycopene beta-cyclase: Ndas_3568.
Step 3: beta-Carotene => beta-Cryptoxanthin. Reaction R07558. No gene is listed for this step.
Step 4: beta-Cryptoxanthin => Zeaxanthin. Reaction R07559. No gene is listed for this step.

Further reactions:
  delta-Carotene <=> alpha-Carotene (R06962, EC 5.5.1.19). Catalysed by lycopene beta-cyclase: Ndas_3568.
  Prephytoene diphosphate => 15-cis-Phytoene. Prephytoene diphosphate <=> all-trans-Phytoene + Diphosphate (R07270, EC 2.5.1.32). Catalysed by 15-cis-phytoene synthase: Ndas_3572.
  all-trans-Neurosporene <=> beta-Zeacarotene (R04801, EC 5.5.1.19). Catalysed by lycopene beta-cyclase: Ndas_3568.
  beta-Zeacarotene <=> 7,8-Dihydro-beta-carotene (R07856, EC 5.5.1.19). Catalysed by lycopene beta-cyclase: Ndas_3568.
  gamma-Carotene => Chlorobactene. gamma-Carotene + 2 Acceptor <=> Chlorobactene + 2 Reduced acceptor (R07541, EC 1.3.99.39). Catalysed by carotenoid phi-ring synthase / carotenoid chi-ring synthase: Ndas_3570.
  beta-Carotene => beta-Isorenieratene. beta-Carotene + 2 Acceptor <=> beta-Isorenieratene + 2 Reduced acceptor (R07857, EC 1.3.99.39). Catalysed by carotenoid phi-ring synthase / carotenoid chi-ring synthase: Ndas_3570.
  beta-Isorenieratene => Isorenieratene. beta-Isorenieratene + 2 Acceptor <=> Isorenieratene + 2 Reduced acceptor (R07858, EC 1.3.99.39). Catalysed by carotenoid phi-ring synthase / carotenoid chi-ring synthase: Ndas_3570.

Modules complete in this genome:
  Lycopene biosynthesis, geranylgeranyl-PP => lycopene (M00097)
